Leclercia adecarboxylata J656

Carbohydrate-active enzymes of this genome, by CAZy family (locus or protein name [GenBank protein]).
Taxonomy ID: 83655
Lineage: cellular organisms; Bacteria; Pseudomonadati; Pseudomonadota; Gammaproteobacteria; Enterobacterales; Enterobacteriaceae; Leclercia
Glycoside Hydrolases (GH) in 58 proteins; GlycosylTransferases (GT) in 51 proteins; Polysaccharide Lyases (PL) in 4 proteins; Carbohydrate Esterases (CE) in 3 proteins; Auxiliary Activitys (AA) in 1 proteins; Carbohydrate-Binding Modules (CBM) in 14 proteins

GH1 (6): FTX45_15100 (AscB) [QEY56064.1]; FTX45_16280 [QEY56285.1]; FTX45_00190 [QEY53346.1]; FTX45_18485 [QEY56671.1]; FTX45_17630 [QEY56519.1]; FTX45_18075 [QEY56601.1]
GH1+GT4 (1): FTX45_10795 [QEY55296.1]
GH2 (2): FTX45_12240 [QEY55549.1]; FTX45_05030 [QEY54237.1]
GH3 (2): FTX45_15055 (BglX) [QEY56056.1]; FTX45_08435 (NagZ) [QEY54860.1]
GH4 (2): FTX45_16445 [QEY56315.1]; FTX45_09150 [QEY54992.1]
GH8 (1): FTX45_19485 [QEY56848.1]
GH13 (5): FTX45_14260 (AmyA) [QEY55915.1]; FTX45_00830 [QEY53462.1]; FTX45_02385 (TreC) [QEY53747.1]; FTX45_12585 [QEY55610.1]; FTX45_10845 (TreY) [QEY55305.1]
GH15 (1): FTX45_11900 [QEY55489.1]
GH18+CBM5+CBM5 (1): FTX45_07200 [QEY54631.1]
GH20 (1): FTX45_02405 [QEY53751.1]
GH23 (5): FTX45_03205 (SltY) [QEY53896.1]; FTX45_13365 (EmtA) [QEY55752.1]; FTX45_16580 (MltF) [QEY56342.1]; FTX45_18725 (MltC) [QEY57629.1]; FTX45_07205 (IagB) [QEY54632.1]
GH23+CBM50+CBM50 (1): FTX45_04200 (MltD) [QEY54080.1]
GH24 (2): FTX45_08685 [QEY57533.1]; FTX45_09930 [QEY55135.1]
GH31 (2): FTX45_22545 [QEY57408.1]; FTX45_00300 (YicI) [QEY53365.1]
GH33 (1): FTX45_10570 [QEY55253.1]
GH36 (1): FTX45_22410 [QEY57382.1]
GH37 (1): FTX45_21550 (TreF) [QEY57232.1]
GH38 (1): FTX45_06165 (MngB) [QEY54442.1]
GH42 (1): FTX45_13160 [QEY55716.1]
GH43 (1): FTX45_03735 [QEY53996.1]
GH43+CBM91 (2): FTX45_07725 [QEY54733.1]; FTX45_02455 [QEY53760.1]
GH65 (1): FTX45_12550 [QEY55603.1]
GH73 (2): FTX45_00835 [QEY53463.1]; FTX45_08300 (FlgJ) [QEY54834.1]
GH77 (1): FTX45_21110 (MalQ) [QEY57149.1]
GH88 (1): FTX45_19130 [QEY56789.1]
GH102 (1): FTX45_17945 (MltA) [QEY56578.1]
GH103 (1): FTX45_17575 (MltB) [QEY56510.1]
GH105 (1): FTX45_13805 [QEY55834.1]
GH127 (1): FTX45_00805 [QEY57479.1]
GH154 (1): FTX45_19140 [QEY56790.1]
GH186 (2): FTX45_08145 (MdoG) [QEY54804.1]; FTX45_11575 [QEY55436.1]
GHnc (1): FTX45_08385 (YceG) [QEY54851.1]
GT1 (1): FTX45_17805 [QEY56552.1]
GT2 (13): FTX45_14725 (WcaE) [QEY55993.1]; FTX45_00670 [QEY53432.1]; FTX45_00600 [QEY53418.1]; FTX45_14635 [QEY55977.1]; FTX45_00620 [QEY53422.1]; FTX45_02895 [QEY53839.1]; FTX45_08150 (MdoH) [QEY54805.1]; FTX45_21425 [QEY57207.1]; FTX45_06410 (ArnC) [QEY54482.1]; FTX45_19505 (BcsA) [QEY56851.1]; FTX45_12210 [QEY55543.1]; FTX45_14745 (WcaA) [QEY55996.1]; FTX45_01700 [QEY53621.1]
GT2+GT2 (1): FTX45_02870 [QEY53834.1]
GT4 (8): FTX45_14700 (WcaI) [QEY55989.1]; FTX45_14615 [QEY55973.1]; FTX45_01710 [QEY53623.1]; FTX45_14670 (WcaL) [QEY55984.1]; FTX45_00630 [QEY53424.1]; FTX45_01705 [QEY53622.1]; FTX45_00635 [QEY53425.1]; FTX45_02890 [QEY53838.1]
GT5 (1): FTX45_21155 (GlgA) [QEY57648.1]
GT9 (3): FTX45_00645 (RfaC) [QEY53427.1]; FTX45_00650 (RfaF) [QEY53428.1]; FTX45_00640 (RfaQ) [QEY53426.1]
GT19 (1): FTX45_04050 (LpxB) [QEY54056.1]
GT20 (2): FTX45_13930 (OtsA) [QEY55855.1]; FTX45_19000 [QEY56763.1]
GT26 (1): FTX45_21905 (RffM) [QEY57291.1]
GT28 (1): FTX45_03635 (MurG) [QEY53978.1]
GT30 (1): FTX45_00605 [QEY53419.1]
GT35 (2): FTX45_21150 [QEY57157.1]; FTX45_21115 (MalP) [QEY57150.1]
GT41 (1): FTX45_14230 [QEY55909.1]
GT51 (4): FTX45_21015 (MrcA) [QEY57132.1]; FTX45_16430 (PbpC) [QEY57606.1]; FTX45_03895 (MrcB) [QEY54025.1]; FTX45_20140 (MtgA) [QEY57639.1]
GT56 (1): FTX45_21915 [QEY57293.1]
GT83 (1): FTX45_06425 (ArnT) [QEY54485.1]
GT107+GT107 (1): FTX45_02840 [QEY53828.1]
GT119 (2): FTX45_03630 (FtsW) [QEY53977.1]; FTX45_05805 (MrdB) [QEY54386.1]
GT120 (1): FTX45_21910 (WzyE) [QEY57292.1]
GTnc (4): FTX45_14735 (WcaC) [QEY55995.1]; FTX45_02865 [QEY53833.1]; FTX45_02875 [QEY53835.1]; FTX45_14620 [QEY55974.1]
PL5 (1): FTX45_10865 (fragment) [QEY57554.1]
PL9 (1): FTX45_22795 [QEY57451.1]
PL22 (2): FTX45_18150 [QEY56616.1]; FTX45_18130 [QEY56612.1]
CE8 (1): FTX45_06340 [QEY54469.1]
CE9 (1): FTX45_05965 (NagA) [QEY54409.1]
CE11 (1): FTX45_03665 (LpxC) [QEY53984.1]
AA10+CBM73 (1): FTX45_02410 (GbpA) [QEY53752.1]
CBM34+GH13 (1): FTX45_04725 (MalZ) [QEY54178.1]
CBM48+GH13 (4): FTX45_10850 (TreZ) [QEY55306.1]; FTX45_21170 (GlgB) [QEY57160.1]; FTX45_10840 (GlgX) [QEY55304.1]; FTX45_21165 (GlgX) [QEY57159.1]
CBM50 (4): FTX45_18415 [QEY56658.1]; FTX45_13715 (MepM) [QEY55818.1]; FTX45_17680 (NlpD) [QEY56529.1]; FTX45_19120 (LysM) [QEY56787.1]